Pyridoxal 5'-phosphate salvage in Mesorhizobium denitrificans

Class: Cofactor metabolism. Proteins placed by automatic annotation (unreviewed entries).

Sub-pathway: pyridoxal 5'-phosphate from pyridoxine 5'-phosphate
Step 1 of 1: pyridoxal 5'-phosphate synthase (EC 1.4.3.5). Genes: pdxH (DY251_04370, A0A371XI23)
  pyridoxine 5'-phosphate + O2 = pyridoxal 5'-phosphate + H2O2 [RHEA:15149]
  pyridoxamine 5'-phosphate + O2 + H2O = pyridoxal 5'-phosphate + H2O2 + NH4(+) [RHEA:15817]
